L-cysteine biosynthesis III (from L-homocysteine)

Organism: Zea mays HP301
Source: MaizeGDB_E2P2_HP301 E2P2 pathway table (computationally predicted pathway/genome database)
The source copy stores no step order; order and directions below are inferred from shared metabolites.

Identifier: HOMOCYSDEGR-PWY
Synonyms: L-homocysteine degradation
Pathway class: L-cysteine Biosynthesis; L-homocysteine Degradation
Linked pathways: L-serine -> L-serine biosynthesis I
Evidence in the reference record: computational

Reaction steps:
1. L-homocysteine + L-serine <=> H2O + L-cystathionine (EC 4.2.1.22; CYSTATHIONINE-BETA-SYNTHASE-RXN)
   enzyme: cystathionine beta-synthase, encoded by Zm00027ab009180
2. 2-iminobutanoate + H2O => 2-oxobutanoate + ammonium (EC 3.5.99.10; RXN-15123; spontaneous)
   enzyme: 2-iminobutanoate/2-iminopropanoate deaminase, encoded by Zm00027ab327510

Genes (2): Zm00027ab009180, Zm00027ab327510
